Organism: Marinobacter panjinensis. Proteins placed by automatic annotation (unreviewed entries).

Member: phenylacetate--CoA ligase (EC 6.2.1.30). Genes: paaF (FDP08_16635, A0A4U6QVM8)
  2-phenylacetate + ATP + CoA = phenylacetyl-CoA + AMP + diphosphate [RHEA:20956]

Pathway: phenylacetate degradation (aromatic compound metabolism) in Marinobacter panjinensis.
